Organism: Oleidesulfovibrio alaskensis G20. Proteins placed by automatic annotation (unreviewed entries).

Sub-pathway: L-valine from pyruvate
Step 1 of 4: acetolactate synthase (EC 2.2.1.6). Genes: Dde_3130 (Q30WM2), Dde_2168 (Q30ZD1), Dde_2167 (Q30ZD2), Dde_0399 (Q316E6), Dde_0398 (Q316E7)
  2 pyruvate + H(+) = (2S)-2-acetolactate + CO2 [RHEA:25249]
Step 4 of 4: branched-chain-amino-acid transaminase (EC 2.6.1.42). Genes: ilvE (Dde_0065, Q30UQ5)
  L-isoleucine + 2-oxoglutarate = (S)-3-methyl-2-oxopentanoate + L-glutamate [RHEA:24801]
  L-leucine + 2-oxoglutarate = 4-methyl-2-oxopentanoate + L-glutamate [RHEA:18321]
  L-valine + 2-oxoglutarate = 3-methyl-2-oxobutanoate + L-glutamate [RHEA:24813]

Pathway: L-valine biosynthesis (amino-acid biosynthesis) in Oleidesulfovibrio alaskensis G20.
